Pathway: butanoate metabolic pathway
Species: Canis lupus familiaris
Database: Rat Genome Database Pathway Ontology annotations
Description: Those reactions involved in the synthesis, utilization and/or degradation of butanoate - an ester or salt of n-butyric acid. Various butanoates are used as ingredients in flavoring and perfumery.
Identifier: PW:0000065
Parent terms: is a carbohydrate metabolic pathway
Evidence codes: ISO sequence orthology

Genes annotated directly: ISO from SMPDB (7):
- OXCT1 (3-oxoacid CoA-transferase 1)
- ACADS (acyl-CoA dehydrogenase short chain)
- ECHS1 (enoyl-CoA hydratase, short chain 1)
- ACAT1 (acetyl-CoA acetyltransferase 1)
- HMGCL (3-hydroxy-3-methylglutaryl-CoA lyase)
- HMGCS2 (3-hydroxy-3-methylglutaryl-CoA synthase 2)
- HADH (hydroxyacyl-CoA dehydrogenase)
